Tricarboxylic acid cycle in Lachancea dasiensis

Class: Carbohydrate metabolism. Proteins placed by automatic annotation (unreviewed entries).

Sub-pathway: succinate from succinyl-CoA (ligase route)
Step 1 of 1: succinate--CoA ligase (ADP-forming) (EC 6.2.1.5). Genes: LADA_0B00936G (A0A1G4IRR8), LADA_0G14576G (A0A1G4JW34)
  succinate + ATP + CoA = succinyl-CoA + ADP + phosphate [RHEA:17661]

Sub-pathway: fumarate from succinate (eukaryal route)
Step 1 of 1: succinate dehydrogenase (EC 1.3.5.1). Genes: LADA_0E08240G (A0A1G4JD68), LADA_0G02916G (A0A1G4JRG1)
  a quinone + succinate = fumarate + a quinol [RHEA:40523]
